Gluconeogenesis in Desulfopila aestuarii DSM 18488

Class: Carbohydrate biosynthesis. Proteins placed by automatic annotation (unreviewed entries).

Member: phosphoenolpyruvate carboxykinase (GTP) (EC 4.1.1.32). Genes: pckG (SAMN02745220_00987, A0A1M7Y0I9)
  oxaloacetate + GTP = phosphoenolpyruvate + GDP + CO2 [RHEA:10388]
Member: pyruvate, water dikinase (EC 2.7.9.2). Genes: SAMN02745220_00011 (A0A1M7XVV9), SAMN02745220_01283 (A0A1M7Y259), SAMN02745220_01995 (A0A1M7Y5Q0), SAMN02745220_02353 (A0A1M7Y7L3)
  pyruvate + ATP + H2O = phosphoenolpyruvate + AMP + phosphate + 2 H(+) [RHEA:11364]
Member: glucose-6-phosphate isomerase (EC 5.3.1.9). Genes: pgi (SAMN02745220_01371, A0A1M7Y314)
  alpha-D-glucose 6-phosphate = beta-D-fructose 6-phosphate [RHEA:11816]
Member: triose-phosphate isomerase (EC 5.3.1.1). Genes: SAMN02745220_01381 (A0A1M7Y325), tpiA (SAMN02745220_04322, A0A1M7YH90)
  D-glyceraldehyde 3-phosphate = dihydroxyacetone phosphate [RHEA:18585]
